Pathway: Efferocytosis - Danio aesculapii (panther danio)
KEGG pathway daes04148
Organism: Danio aesculapii (panther danio) (Eukaryotes > Animals > Fishes > Cypriniformes)
Projected from a reference pathway through KEGG orthologs, so not all of it need apply to this organism.
Only part of this genome's gene assignments is listed here.
Class: Cellular Processes > Transport and catabolism

Interactions and regulation (reference wiring, genes placed by orthology)
  Key: -> activation, -| inhibition, => induced expression, =| repressed expression, --- binding, -+- dissociation, ..> indirect effect, -/- lost interaction, ... state change.
  casp3a/casp3b -| atp8a2 group (atp8a2, atp8a1, atp11b, atp11a, atp11c)
  atp8a2 group --- cdc50c group (cdc50c, tmem30b, cdc50aa, cdc50ab)
  atp8a2 group ... Phosphatidylserine
  ATP --- p2ry2.3 group (p2ry2.3, p2ry2.1, p2ry12, 130245348 [P2RY2])
  UTP --- p2ry2.3 group
  Sphingosine 1-phosphate --- s1pr1
  s1pr1 -> nfatc1 group (nfatc1, nfatc3b, nfatc3a, nfatc4)
  nfatc1 group => hif1aa/arnt/130247981 [HIF1A]
  hif1aa/arnt/130247981 [HIF1A] => epoa/epob
  epoa/epob --- epor
  epor -> jak2b
  jak2b phosphorylates mapk3/mapk1
  mapk3/mapk1 -> cebpb
  thbs1b/130244060 [THBS1] --- cd36
  cd36 -> map2k1/map2k2b/map2k2a (indirect effect)
  map2k1/map2k2b/map2k2a phosphorylates mapk3/mapk1
  mapk3/mapk1 => ptgs2a/ptgs2b; atp2a2b group (atp2a2b, atp2a1, atp2a3, atp2a2a, atp2a1l, si:dkey-28b4.8) (indirect effect)
  ptgs2a/ptgs2b -> Prostaglandin E2 (indirect effect)
  Prostaglandin E2 -> ptger2b group (ptger2b, ptger2a, ptger4b, ptger4a, ptger4c)
  ptger2b group -> creb1a/creb1b (indirect effect)
  creb1a/creb1b => tgfb1b/tgfb1a
  atp2a2b group -| camk2a group (camk2a, camk2b1, camk2d2, camk2d1, camk2g1, camk2g2) (indirect effect)
  camk2a group phosphorylates mapk12b group (mapk12b, mapk11, mapk14a, mapk13, mapk14b, mapk12a, zgc:171775)
  mapk12b group phosphorylates mapkapk2b/mapkapk2a
  mapkapk2b/mapkapk2a ... alox5a/alox5b.2/130241915 [ALOX5] (phosphorylation)
  ano3 group (ano3, ano5a, ano5b, ano11, ano7, ano9b, 130219788 [ANO9]) ... Phosphatidylserine
  Phosphatidylserine --- mfge8b/mfge8a; stab1
  mfge8b/mfge8a --- itgav
  itgav --- itgb3a/itgb3b/itgb5
  itgb3a/itgb3b/itgb5 --- ptk2ab/ptk2aa
  calr3b/calr3a/calr --- lrp1ab/lrp1aa
  130241340 [AXL] --- elmo1
  rab5ab group (rab5ab, rab5aa, rab5b, rab5c) --- tgfbrap1 group (tgfbrap1, vps11, vps16, vps18, vps33a, si:ch211-266g18.9)
  S-Adenosyl-L-methionine -> dnmt3ab/130247541 [DNMT3]
  dnmt3ab/130247541 [DNMT3] -| dusp4 group (dusp4, dusp5, dusp8a, dusp16, dusp2, dusp7) (indirect effect)
  dusp4 group -| mapk3/mapk1
  slc66a1 ... L-Arginine
  vps11 group (vps11, vps16, vps18, vps33a, vps41) --- rab7b/rab7a/zgc:100918
  lipf -> nr1h3; pparda/ppardb
  nr1h3 => abca1a/abca7/abca1b; tgfb1b/tgfb1a
  pla2g15 -> pparda/ppardb

Genes
  alox5a (130239721): arachidonate 5-lipoxygenase [K00461; EC 1.13.11.34]
  130241915: arachidonate 5-lipoxygenase [K00461; EC 1.13.11.34]
  alox5b.2 (130242283): arachidonate 5-lipoxygenase [K00461; EC 1.13.11.34]
  lipf (130238394): lysosomal acid lipase/cholesteryl ester hydrolase [K01052; EC 3.1.1.13]
  arg1 (130238554): arginase [K01476; EC 3.5.3.1]
  arg2 (130239839): arginase [K01476; EC 3.5.3.1]
  odc1 (130244688): ornithine decarboxylase [K01581; EC 4.1.1.17]
  casp3a (130231554): caspase 3 [K02187; EC 3.4.22.56]
  casp3b (130240725): caspase 3 [K02187; EC 3.4.22.56]
  ptger2b (130213644): prostaglandin E receptor 2 [K04259]
  ptger2a (130244898): prostaglandin E receptor 2 [K04259]
  ptger4b (130229336): prostaglandin E receptor 4 [K04261]
  ptger4a (130234215): prostaglandin E receptor 4 [K04261]
  ptger4c (130235579): prostaglandin E receptor 4 [K04261]
  130245348: P2Y purinoceptor 2 [K04269]
  p2ry2.3 (130245794): P2Y purinoceptor 2 [K04269]
  p2ry2.1 (130245976): P2Y purinoceptor 2 [K04269]
  s1pr1 (130216266): sphingosine 1-phosphate receptor 1 [K04288]
  p2ry12 (130241315): P2Y purinoceptor 12 [K04298]
  map2k1 (130245215): mitogen-activated protein kinase kinase 1 [K04368; EC 2.7.12.2]
  map2k2b (130214693): mitogen-activated protein kinase kinase 2 [K04369; EC 2.7.12.2]
  map2k2a (130215837): mitogen-activated protein kinase kinase 2 [K04369; EC 2.7.12.2]
  mapk3 (130221152): mitogen-activated protein kinase 1/3 [K04371; EC 2.7.11.24]
  mapk1 (130228909): mitogen-activated protein kinase 1/3 [K04371; EC 2.7.11.24]
  casp21 (130214627): caspase 7 [K04397; EC 3.4.22.60]
  130236181: caspase 7 [K04397; EC 3.4.22.60]
  casp7 (130238648): caspase 7 [K04397; EC 3.4.22.60]
  crkl (130214390): C-crk adapter molecule crk [K04438]
  crk (130241653): C-crk adapter molecule crk [K04438]
  zgc:171775 (130216905): p38 MAP kinase [K04441; EC 2.7.11.24]
  mapk12b (130223311): p38 MAP kinase [K04441; EC 2.7.11.24]
  mapk11 (130223312): p38 MAP kinase [K04441; EC 2.7.11.24]
  mapk14a (130233543): p38 MAP kinase [K04441; EC 2.7.11.24]
  mapk13 (130233807): p38 MAP kinase [K04441; EC 2.7.11.24]
  mapk14b (130236957): p38 MAP kinase [K04441; EC 2.7.11.24]
  mapk12a (130245411): p38 MAP kinase [K04441; EC 2.7.11.24]
  mapkapk2b (130234180): mitogen-activated protein kinase-activated protein kinase 2 [K04443; EC 2.7.11.1]
  mapkapk2a (130237270): mitogen-activated protein kinase-activated protein kinase 2 [K04443; EC 2.7.11.1]
  nfatc1 (130246539): nuclear factor of activated T-cells, cytoplasmic 1 [K04446]
  jak2b (130229776): Janus kinase 2 [K04447; EC 2.7.10.2]
  dusp4 (130215205): dual specificity protein phosphatase [K04459; EC 3.1.3.16, 3.1.3.48]
  dusp5 (130216530): dual specificity protein phosphatase [K04459; EC 3.1.3.16, 3.1.3.48]
  dusp8a (130219288): dual specificity protein phosphatase [K04459; EC 3.1.3.16, 3.1.3.48]
  dusp16 (130223471): dual specificity protein phosphatase [K04459; EC 3.1.3.16, 3.1.3.48]
  dusp2 (130233367): dual specificity protein phosphatase [K04459; EC 3.1.3.16, 3.1.3.48]
  dusp7 (130237016): dual specificity protein phosphatase [K04459; EC 3.1.3.16, 3.1.3.48]
  pparda (130215817): peroxisome proliferator-activated receptor delta [K04504]
  ppardb (130233553): peroxisome proliferator-activated receptor delta [K04504]
  camk2a (130214746): calcium/calmodulin-dependent protein kinase (CaM kinase) II [K04515; EC 2.7.11.17]
  camk2b1 (130229007): calcium/calmodulin-dependent protein kinase (CaM kinase) II [K04515; EC 2.7.11.17]
  camk2d2 (130231876): calcium/calmodulin-dependent protein kinase (CaM kinase) II [K04515; EC 2.7.11.17]
  camk2d1 (130232343): calcium/calmodulin-dependent protein kinase (CaM kinase) II [K04515; EC 2.7.11.17]
  camk2g1 (130238215): calcium/calmodulin-dependent protein kinase (CaM kinase) II [K04515; EC 2.7.11.17]
  camk2g2 (130239419): calcium/calmodulin-dependent protein kinase (CaM kinase) II [K04515; EC 2.7.11.17]
  lrp1ab (130217502): low-density lipoprotein receptor-related protein 1 (alpha-2-macroglobulin receptor) [K04550]
  lrp1aa (130236940): low-density lipoprotein receptor-related protein 1 (alpha-2-macroglobulin receptor) [K04550]
  sphk2 (130242986): sphingosine kinase [K04718; EC 2.7.1.91]
  epor (130220908): erythropoietin receptor [K05079]
  130241340: AXL receptor tyrosine kinase [K05115; EC 2.7.10.1]
  epoa (130231811): erythropoietin [K05437]
  epob (130236554): erythropoietin [K05437]
  il10 (130236953): interleukin 10 [K05443]
  abca1a (130224585): ATP-binding cassette, subfamily A (ABC1), member 1 [K05641]
  abca7 (130237074): ATP-binding cassette, subfamily A (ABC1), member 1 [K05641]
  abca1b (130240699): ATP-binding cassette, subfamily A (ABC1), member 1 [K05641]
  ptk2ab (130243612): focal adhesion kinase 1 [K05725; EC 2.7.10.2]
  ptk2aa (130246568): focal adhesion kinase 1 [K05725; EC 2.7.10.2]
  atp2a2b (130214206): P-type Ca2+ transporter type 2A [K05853; EC 7.2.2.10]
  atp2a1 (130221148): P-type Ca2+ transporter type 2A [K05853; EC 7.2.2.10]
  si:dkey-28b4.8 (130227702): P-type Ca2+ transporter type 2A [K05853; EC 7.2.2.10]
  atp2a3 (130229247): P-type Ca2+ transporter type 2A [K05853; EC 7.2.2.10]
  atp2a2a (130233788): P-type Ca2+ transporter type 2A [K05853; EC 7.2.2.10]
  atp2a1l (130238152): P-type Ca2+ transporter type 2A [K05853; EC 7.2.2.10]
  creb1a (130229425): cyclic AMP-responsive element-binding protein 1 [K05870]
  creb1b (130235021): cyclic AMP-responsive element-binding protein 1 [K05870]
  adam17b (130213537): disintegrin and metalloproteinase domain-containing protein 17 [K06059; EC 3.4.24.86]
  adam17a (130244466): disintegrin and metalloproteinase domain-containing protein 17 [K06059; EC 3.4.24.86]
  pla2g15 (130219184): lysophospholipase III [K06129; EC 3.1.1.5]
  cd36 (130222931): CD36 antigen [K06259]
  itgav (130234861): integrin alpha V [K06487]
  itgb3a (130221011): integrin beta 3 [K06493]
  itgb3b (130238285): integrin beta 3 [K06493]
  bsg (130215558): basigin [K06535]
  itgb5 (130234906): integrin beta 5 [K06588]
  si:ch1073-396h14.1 (130215511): disintegrin and metalloproteinase domain-containing protein 10 [K06704; EC 3.4.24.81]
  adam10a (130231988): disintegrin and metalloproteinase domain-containing protein 10 [K06704; EC 3.4.24.81]
  adam9b (130238894): disintegrin and metalloproteinase domain-containing protein 9 [K06834; EC 3.4.24.-]
  ptpn11b (130217193): tyrosine-protein phosphatase non-receptor type 11 [K07293; EC 3.1.3.48]
  ptpn11a (130236052): tyrosine-protein phosphatase non-receptor type 11 [K07293; EC 3.1.3.48]
  slc2a1a (130217681): MFS transporter, SP family, solute carrier family 2 (facilitated glucose transporter), member 1 [K07299]
  slc2a1b (130231061): MFS transporter, SP family, solute carrier family 2 (facilitated glucose transporter), member 1 [K07299]
  slc2a1c (130245094): MFS transporter, SP family, solute carrier family 2 (facilitated glucose transporter), member 1 [K07299]
  rab14 (130229731): Ras-related protein Rab-14 [K07881]
  rab14l (130229875): Ras-related protein Rab-14 [K07881]
  rab5ab (130243950): Ras-related protein Rab-5A [K07887]
  rab5aa (130246432): Ras-related protein Rab-5A [K07887]
  rab5b (130235007): Ras-related protein Rab-5B [K07888]
  rab5c (130220970): Ras-related protein Rab-5C [K07889]
  rab7b (130233134): Ras-related protein Rab-7A [K07897; EC 3.6.5.2]
  zgc:100918 (130235819): Ras-related protein Rab-7A [K07897; EC 3.6.5.2]
  rab7a (130237065): Ras-related protein Rab-7A [K07897; EC 3.6.5.2]
  calr3b (130214334): calreticulin [K08057]
  calr3a (130216056): calreticulin [K08057]
  calr (130233714): calreticulin [K08057]
  hif1aa (130239668): hypoxia-inducible factor 1 alpha [K08268]
  130247981: hypoxia-inducible factor 1 alpha [K08268]
  130215257: retinoid X receptor alpha [K08524]
  rxrga (130242425): retinoid X receptor alpha [K08524]
  nr1h3 (130232067): liver X receptor alpha [K08536]
  130218156: carnitine O-palmitoyltransferase 1, liver isoform [K08765; EC 2.3.1.21]
  cpt1ab (130219095): carnitine O-palmitoyltransferase 1, liver isoform [K08765; EC 2.3.1.21]
  cpt1a2b (130221277): carnitine O-palmitoyltransferase 1, liver isoform [K08765; EC 2.3.1.21]
  cpt1aa (130232244): carnitine O-palmitoyltransferase 1, liver isoform [K08765; EC 2.3.1.21]
  130245496: carnitine O-palmitoyltransferase 1, liver isoform [K08765; EC 2.3.1.21]
  arnt (130243098): aryl hydrocarbon receptor nuclear translocator [K09097]
  cebpb (130233440): CCAAT/enhancer binding protein (C/EBP), beta [K10048]
  ch25hl2 (130215106): cholesterol 25-hydroxylase [K10223; EC 1.14.99.38]
  ch25hl3 (130228530): cholesterol 25-hydroxylase [K10223; EC 1.14.99.38]
  ch25h (130238594): cholesterol 25-hydroxylase [K10223; EC 1.14.99.38]
  ch25hl1.2 (130245860): cholesterol 25-hydroxylase [K10223; EC 1.14.99.38]
  ch25hl1.1 (130246065): cholesterol 25-hydroxylase [K10223; EC 1.14.99.38]
  ptgs2a (130242475): prostaglandin-endoperoxide synthase 2 [K11987; EC 1.14.99.1]
  ptgs2b (130248170): prostaglandin-endoperoxide synthase 2 [K11987; EC 1.14.99.1]
  elmo1 (130246712): engulfment and cell motility protein 1 [K12366]
  sgk1 (130216995): serum/glucocorticoid-regulated kinase 1 [K13302; EC 2.7.11.1]
  sgk2b (130243790): serum/glucocorticoid-regulated kinase 1 [K13302; EC 2.7.11.1]
  si:ch211-195b13.1 (130246278): serum/glucocorticoid-regulated kinase 1 [K13302; EC 2.7.11.1]
  tgfb1b (130214510): transforming growth factor beta-1 [K13375]
  tgfb1a (130242131): transforming growth factor beta-1 [K13375]
  atp8a2 (130218893): phospholipid-transporting ATPase [K14802; EC 7.6.2.1]
  atp8a1 (130240273): phospholipid-transporting ATPase [K14802; EC 7.6.2.1]
  pla2g6 (130215947): calcium-independent phospholipase A2 [K16343; EC 3.1.1.4]
  130244060: thrombospondin 1 [K16857]
  thbs1b (130247476): thrombospondin 1 [K16857]
  mfge8b (130219265): lactadherin [K17253]
  mfge8a (130232247): lactadherin [K17253]
  nfatc3b (130219295): nuclear factor of activated T-cells, cytoplasmic 3 [K17333]
  nfatc3a (130232076): nuclear factor of activated T-cells, cytoplasmic 3 [K17333]
  nfatc4 (130245892): nuclear factor of activated T-cells, cytoplasmic 4 [K17334]
  dnmt3ab (130244056): DNA (cytosine-5)-methyltransferase 3 [K17398; EC 2.1.1.37]
  130247541: DNA (cytosine-5)-methyltransferase 3 [K17398; EC 2.1.1.37]
  stab1 (130215841): stabilin-1 [K19020]
  ano5a (130219112): anoctamin-5 [K19480]
  ano5b (130232026): anoctamin-5 [K19480]
  ano3 (130219647): anoctamin-3 [K19498]
  ano11 (130217831): anoctamin-7 [K19501]
  ano7 (130242043): anoctamin-7 [K19501]
  130219788: anoctamin-9 [K19503]
  ano9b (130232027): anoctamin-9 [K19503]
  tgfbrap1 (130230593): vacuolar protein sorting-associated protein 3 [K20177]
  si:ch211-266g18.9 (130244709): vacuolar protein sorting-associated protein 3 [K20177]
  vps11 (130235707): vacuolar protein sorting-associated protein 11 [K20179]
  vps16 (130230482): vacuolar protein sorting-associated protein 16 [K20180]
  vps18 (130247575): vacuolar protein sorting-associated protein 18 [K20181]
  vps33a (130229840): vacuolar protein sorting-associated protein 33A [K20182]
  vps41 (130218579): vacuolar protein sorting-associated protein 41 [K20184]
  slc66a1 (130234154): solute carrier family 66 (lysosomal lysine-arginine transporter), member 1 [K23678]
  megf10 (130235830): multiple epidermal growth factor-like domains protein 10/11 [K24068]
  megf11 (130245969): multiple epidermal growth factor-like domains protein 10/11 [K24068]
  scarf1 (130241832): scavenger receptor class F member 1 [K24318]
  atp11b (130216193): phospholipid-transporting ATPase [K26934; EC 7.6.2.1]
  atp11a (130226734): phospholipid-transporting ATPase [K26934; EC 7.6.2.1]
  atp11c (130240912): phospholipid-transporting ATPase [K26934; EC 7.6.2.1]
  cdc50c (130235047): cell cycle control protein 50 [K26935]
  tmem30b (130244736): cell cycle control protein 50 [K26935]
  cdc50aa (130244797): cell cycle control protein 50 [K26935]
  cdc50ab (130248165): cell cycle control protein 50 [K26935]
